Galactose metabolism in Actinomyces gaoshouyii

Class: Carbohydrate metabolism. Proteins placed by automatic annotation (unreviewed entries).

Member: UDP-glucose 4-epimerase (EC 5.1.3.2). Genes: galE (GCM10011612_05280, A0A8H9H8Q6)
  UDP-alpha-D-glucose = UDP-alpha-D-galactose [RHEA:22168]
